Organism: Oxalobacter formigenes OXCC13
Category: Metabolite Pathway / Metabolic
Propagated by homology from SMP0000957

Reactions among these elements:
1.  (2Z)-2-aminobut-2-enoate => 2-iminobutanoate
2. 2-iminobutanoate + Water + Hydrogen Ion => Ammonium + 2-Ketobutyric acid
3. Adenosine diphosphate + propanoyl phosphate => Adenosine triphosphate + Propionic acid; catalyst: acetate kinase

Proteins:
Putative arginine/ornithine antiporter; Citrate synthase; Uncharacterized protein; Acetate kinase; ATP-dependent dethiobiotin synthetase BioD; Protein-L-isoaspartate O-methyltransferase; Cysteine synthase; Pyruvate dehydrogenase; Acetyl-coenzyme A synthetase; Arylsulfatase

Genes in the diagram:
ackA

Compounds and other labels in the diagram:
 (2Z)-2-aminobut-2-enoate; 2-iminobutanoate; 2-Ketobutyric acid; 2-Methylcitric acid; 4Fe-4S; Adenosine diphosphate; Adenosine monophosphate; Adenosine triphosphate; Adenosylcobalamin; Ammonium; Carbon dioxide; cis-2-Methylaconitate; Coenzyme A; Formic acid; Hydrogen Ion; L-Threonine; Magnesium; Methylisocitric acid; Methylmalonyl-CoA; Oxalacetic acid; Phosphate; propanoyl phosphate; Propionic acid; Propionyl-CoA; Protein; Pyrophosphate; Pyruvic acid; Succinate; Succinic acid; Succinyl-CoA; Water

Summary:
Starting from L-threonine, this compound is deaminated through a threonine deaminase resulting in a hydrogen ion, a water molecule and a (2z)-2-aminobut-2-enoate. The latter compound then isomerizes to a 2-iminobutanoate, This compound then reacts spontaneously with hydrogen ion and a water molecule resulting in a ammonium and a 2-Ketobutyric acid. The latter compound interacts with CoA through a pyruvate formate-lyase / 2-ketobutyrate formate-lyase resulting in a formic acid and a propionyl-CoA. Propionyl-CoA can then be processed either into a 2-methylcitric acid or into a propanoyl phosphate. Propionyl-CoA interacts with oxalacetic acid and a water molecule through a 2-methylcitrate synthase resulting in a hydrogen ion, a CoA and a 2-Methylcitric acid.The latter compound is dehydrated through a 2-methylcitrate dehydratase resulting in a water molecule and cis-2-methylaconitate. The latter compound is then dehydrated by a bifunctional aconitate hydratase 2 and 2-methylisocitrate dehydratase resulting in a water molecule and methylisocitric acid. The latter compound is then processed by 2-methylisocitrate lyase resulting in a release of succinic acid and pyruvic acid. Succinic acid can then interact with a propionyl-CoA through a propionyl-CoA:succinate CoA transferase resulting in a propionic acid and a succinyl CoA. Succinyl-CoA is then isomerized through a methylmalonyl-CoA mutase resulting in a methylmalonyl-CoA. This compound is then decarboxylated through a methylmalonyl-CoA decarboxylase resulting in a release of Carbon dioxide and Propionyl-CoA. Propionyl-CoA interacts with a phosphate through a phosphate acetyltransferase / phosphate propionyltransferase resulting in a CoA and a propanoyl phosphate. Propionyl-CoA can react with a phosphate through a phosphate acetyltransferase / phosphate propionyltransferase resulting in a CoA and a propanoyl phosphate. The latter compound is then dephosphorylated through a ADP driven acetate kinase/propionate kinase protein complex resulting in an ATP and Propionic acid. Propionic acid can be processed by a reaction with CoA through a ATP-driven propionyl-CoA synthetase resulting in a pyrophosphate, an AMP and a propionyl-CoA.

Pathway: Propanoate Metabolism (SMP0447956, PW464837)